CTP biosynthesis via de novo pathway in Stackebrandtia albiflava

Class: Pyrimidine metabolism. Proteins placed by automatic annotation (unreviewed entries).

Sub-pathway: UDP from UMP (UMPK route)
Step 1 of 1: UMP kinase (EC 2.7.4.22). Genes: pyrH (LX16_0553, A0A562VAD9)
  UMP + ATP = UDP + ADP [RHEA:24400]

Sub-pathway: CTP from UDP
Step 2 of 2: CTP synthase (glutamine hydrolyzing) (EC 6.3.4.2). Genes: pyrG (LX16_2128, A0A562VF29)
  UTP + L-glutamine + ATP + H2O = CTP + L-glutamate + ADP + phosphate + 2 H(+) [RHEA:26426]
  UTP + NH4(+) + ATP = CTP + ADP + phosphate + 2 H(+) [RHEA:16597]
  L-glutamine + H2O = L-glutamate + NH4(+) [RHEA:15889]
